Organism: Cannabis sativa subsp. indica

Inferred computationally, by protein orthology, from the curated rice pathway; names of forms and residue numbers follow that pathway's proteins.

Steps (the source gives no order):

Step 1: Translocation of Hd3a:14-3-3 protein heterotetramer
Equation: Hd3a:GF14C heterotetramer -> Hd3a:GF14C heterotetramer
Takes place in: cytosol
Where:
  Hd3a:GF14C heterotetramer = complex of 2 Ghost homologue of GF14C, 2 Homologues of Hd3a
  Homologues of Hd3a = any of PK10393.1, PK16758.1

Step 2: Formation of MADS14:MADS15 heterodimer
Equation: 2 Homologues of MADS15 -> MADS14:MADS15 heterodimer
Takes place in: nucleoplasm
Where:
  Homologues of MADS15 = any of PK21815.1, PK19698.1, PK01844.1
  MADS14:MADS15 heterodimer = complex of 2 Homologues of MADS15

Step 3: Formation of MADS1:MADS58 heterodimer
Equation: Homologues of MADS3 + Homologues of MADS15 -> MADS1:MADS3 heterodimer
Takes place in: nucleoplasm
Where:
  Homologues of MADS3 = any of PK15717.1, PK01025.1, PK24532.1
  MADS1:MADS3 heterodimer = complex of Homologues of MADS15, Homologues of MADS3

Step 4: Formation of MADS1:MADS13 heterodimer
Equation: Homologues of MADS3 + Homologues of MADS15 -> MADS1:MADS3 heterodimer
Takes place in: nucleoplasm

Step 5: Formation of MADS1:MADS3 heterodimer
Equation: Homologues of MADS3 + Homologues of MADS15 -> MADS1:MADS3 heterodimer
Takes place in: nucleoplasm

Members (8): PK01025.1, PK01844.1, PK10393.1, PK15717.1, PK16758.1, PK19698.1, PK21815.1, PK24532.1

These steps make up the pathway: Flower development
Plant Reactome R-CSK-9609102; GO: flower development (GO:0009908)

Parent pathway: Reproductive structure development